Organism: Olea europaea
Source: MapMan bin assignment (PLAZA 5.0)

Genes assigned to this bin (2):
- Oeu010644.1
- Oeu008377.1

MapMan bin: Vesicle trafficking > post-Golgi trafficking > clathrin coated vesicle (CCV) machinery > AP-2 cargo adaptor complex > large subunit alpha (AP2A)
Identifier: 22.3.1.3.1
Parent bin: Vesicle trafficking > post-Golgi trafficking > clathrin coated vesicle (CCV) machinery > AP-2 cargo adaptor complex
